Pathway: Methane metabolism - Phocaeicola salanitronis
KEGG pathway bsa00680
Organism: Phocaeicola salanitronis (Prokaryotes > Bacteria > Bacteroidota > Phocaeicola)
The steps and any description are KEGG's general ones. This genome's genes are matched to them by orthology.
Class: Metabolism > Energy metabolism

Methane is metabolized principally by methanotrophs and methanogens in the global carbon cycle. Methanotrophs consume methane as the only source of carbon, while methanogens produce methane as a metabolic byproduct. Methylotrophs, which are microorganisms that can obtain energy for growth by oxidizing one-carbon compounds, such as methanol and methane, are situated between methanotrophs and methanogens. Methanogens can obtain energy for growth by converting a limited number of substrates to methane under anaerobic conditions. Three types of methanogenic pathways are known: CO2 to methane, methanol to methane, and acetate to methane. Methanogens use 2-mercaptoethanesulfonate (CoM; coenzyme M) as the terminal methyl carrier in methanogenesis and have four enzymes for CoM biosynthesis. Coenzyme B-Coenzyme M heterodisulfide reductase (Hdr), requiring for the final reaction steps of methanogenic pathway, is divided into two types: cytoplasmic HdrABC in most methanogens and membrane-bound HdrED in Methanosarcina species. In methanotrophs and methyltrophs methane is oxidized to form formaldehyde, which is at the diverging point for further oxidation to CO2 for energy source and assimilation for biosynthesis. There are three pathways that convert formaldehyde to C2 or C3 compounds: serine pathway, ribulose monophosphate pathway, and xylulose monophosphate pathway. The first two pathways are found in prokaryotes and the third is found in yeast. As a special case of methylotrophs, various amines can be used as carbon sources in trimethylamine metabolism.

[Serine biosynthesis, glycerate-3P => serine (module M00020, complete in this genome)]
1. 3-Phospho-D-glycerate => 3-Phosphonooxypyruvate. 3-Phospho-D-glycerate + NAD+ <=> 3-Phosphonooxypyruvate + NADH + H+ (R01513, EC 1.1.1.95). Catalysed by D-3-phosphoglycerate dehydrogenase / 2-oxoglutarate reductase: Bacsa_0219.
2. 3-Phosphonooxypyruvate => O-Phospho-L-serine. O-Phospho-L-serine + 2-Oxoglutarate <=> 3-Phosphonooxypyruvate + L-Glutamate (R04173, EC 2.6.1.52). Catalysed by phosphoserine aminotransferase: Bacsa_0218.
3. O-Phospho-L-serine => L-Serine. O-Phospho-L-serine + H2O <=> L-Serine + Orthophosphate (R00582, EC 3.1.3.3). Catalysed by phosphoserine phosphatase: Bacsa_0629.

[Formaldehyde assimilation, ribulose monophosphate pathway (module M00345, partly present)]
1. D-Ribulose 5-phosphate + Formaldehyde => D-arabino-Hex-3-ulose 6-phosphate. Reaction R05338. No gene is listed for this step.
2. D-arabino-Hex-3-ulose 6-phosphate => D-Fructose 6-phosphate. Reaction R05339. No gene is listed for this step.
3. D-Fructose 6-phosphate => D-Fructose 1,6-bisphosphate. ATP + D-Fructose 6-phosphate <=> ADP + D-Fructose 1,6-bisphosphate (R00756, EC 2.7.1.11). Catalysed by 6-phosphofructokinase 1: Bacsa_3294, Bacsa_3339; ATP-dependent phosphofructokinase / diphosphate-dependent phosphofructokinase: Bacsa_2361.
4. D-Fructose 1,6-bisphosphate <=> D-Glyceraldehyde 3-phosphate. D-Fructose 1,6-bisphosphate <=> Glycerone phosphate + D-Glyceraldehyde 3-phosphate (R01068, EC 4.1.2.13). Catalysed by fructose-bisphosphate aldolase, class II: Bacsa_1888.

[Further reactions]
* Glycine => L-Serine. 5,10-Methylenetetrahydrofolate + Glycine + H2O <=> Tetrahydrofolate + L-Serine (R00945, EC 2.1.2.1). Catalysed by glycine hydroxymethyltransferase: Bacsa_0670.
* Hydroxypyruvate => D-Glycerate. D-Glycerate + NAD+ <=> Hydroxypyruvate + NADH + H+ (R01388, EC 1.1.1.29). Catalysed by glycerate dehydrogenase: Bacsa_1522.
* 2-Phospho-D-glycerate <=> Phosphoenolpyruvate. 2-Phospho-D-glycerate <=> Phosphoenolpyruvate + H2O (R00658, EC 4.2.1.11). Catalysed by enolase 1/2/3: Bacsa_2268.
* Oxaloacetate => (S)-Malate. (S)-Malate + NAD+ <=> Oxaloacetate + NADH + H+ (R00342, EC 1.1.1.37). Catalysed by malate dehydrogenase: Bacsa_2823.
* Acetate <=> Acetyl phosphate. ATP + Acetate <=> ADP + Acetyl phosphate (R00315, EC 2.7.2.1). Catalysed by acetate kinase: Bacsa_1729.
* Acetyl phosphate <=> Acetyl-CoA. Acetyl-CoA + Orthophosphate <=> CoA + Acetyl phosphate (R00230, EC 2.3.1.8). Catalysed by phosphate acetyltransferase: Bacsa_1728.
* Acetate <=> Acetyl-CoA. ATP + Acetate + CoA <=> AMP + Diphosphate + Acetyl-CoA (R00235, EC 6.2.1.1). Catalysed by acetyl-CoA synthetase: Bacsa_1885.
* (2R)-3-Sulfolactate => 3-Sulfopyruvate. (2R)-3-Sulfolactate + NAD+ <=> 3-Sulfopyruvate + NADH + H+ (R07136, EC 1.1.1.37). Catalysed by malate dehydrogenase: Bacsa_2823.
* D-Fructose 1,6-bisphosphate => D-Fructose 6-phosphate. D-Fructose 1,6-bisphosphate + H2O <=> D-Fructose 6-phosphate + Orthophosphate (R00762, EC 3.1.3.11). Catalysed by fructose-1,6-bisphosphatase III: Bacsa_0688.
* L-Serine => 5,10-Methylenetetrahydromethanopterin. L-Serine + 5,6,7,8-Tetrahydromethanopterin <=> 5,10-Methylenetetrahydromethanopterin + Glycine + H2O (R09099, EC 2.1.2.1). Catalysed by glycine hydroxymethyltransferase: Bacsa_0670.
* 2-Phospho-D-glycerate <=> 3-Phospho-D-glycerate (R01518, EC 5.4.2.12). Catalysed by 2,3-bisphosphoglycerate-independent phosphoglycerate mutase: Bacsa_1606; 2,3-bisphosphoglycerate-independent phosphoglycerate mutase: Bacsa_1379.

[Compounds on the reference map, across all species]
CO2; Pyruvate; Acetyl-CoA; Acetate; Oxaloacetate; Glycine; Glyoxylate; Formate; L-Serine; Formaldehyde; Phosphoenolpyruvate; L-Tyrosine; D-Fructose 6-phosphate; Tetrahydrofolate; Glycerone phosphate; D-Glyceraldehyde 3-phosphate; Methanol; 5,10-Methylenetetrahydrofolate; (S)-Malate; Hydroxypyruvate; Glycerone; 3-Phospho-D-glycerate; D-Ribulose 5-phosphate; Methylamine; Acetyl phosphate; D-Xylulose 5-phosphate; CO; D-Glycerate; 2-Oxoadipate; D-Fructose 1,6-bisphosphate; Tyramine; Dimethylamine; Trimethylamine; Sulfoacetaldehyde; 2-Phospho-D-glycerate; Methanofuran; Coenzyme F420; Formylmethanofuran; O-Phospho-L-serine; S-Formylglutathione; N-Methyl-L-glutamate; Reduced coenzyme F420; Trimethylamine N-oxide; 5,6,7,8-Tetrahydromethanopterin; 5-Formyl-5,6,7,8-tetrahydromethanopterin; Methane; 3-Phosphonooxypyruvate; Coenzyme M; 2-(Methylthio)ethanesulfonate; 5,10-Methenyltetrahydromethanopterin; L-Malyl-CoA; 5,10-Methylenetetrahydromethanopterin; 5-Methyl-5,6,7,8-tetrahydromethanopterin; Coenzyme B; 5-Amino-6-(1-D-ribitylamino)uracil; Coenzyme M 7-mercaptoheptanoylthreonine-phosphate heterodisulfide; 3-Sulfopyruvate; D-arabino-Hex-3-ulose 6-phosphate; (2R)-O-Phospho-3-sulfolactate; (2R)-3-Sulfolactate; S-(Hydroxymethyl)glutathione; (R)-(Homo)2-citrate; 2-Oxopimelate; 2-Oxosuberate; 7-Oxoheptanoic acid; 7-Mercaptoheptanoic acid; 7-Mercaptoheptanoylthreonine; (-)-threo-Iso(homo)2-citrate; (R)-(Homo)3-citrate; (-)-threo-Iso(homo)3-citrate; 5-Methyl-H4SPT; Tetrahydrosarcinapterin; Coenzyme F420-3; Coenzyme F420-1; Coenzyme F420-0; 7,8-Didemethyl-8-hydroxy-5-deazariboflavin; (2S)-Lactyl-2-diphospho-5'-guanosine; (2S)-2-Phospholactate; cis-(Homo)2-aconitate; cis-(Homo)3-aconitate; gamma-Glutamyltyramine; (5-Formylfuran-3-yl)methyl phosphate; [5-(Aminomethyl)furan-3-yl]methyl phosphate; [5-(Aminomethyl)furan-3-yl]methyl diphosphate; (4-{4-[2-(gamma-L-Glutamylamino)ethyl]phenoxymethyl}furan-2-yl)methanamine; 5-Amino-5-(4-hydroxybenzyl)-6-(D-ribitylimino)-5,6-dihydrouracil; Dehydro coenzyme F420-0; Enolpyruvoyl-2-diphospho-5'-guanosine

[Modules complete in this genome]
* Serine biosynthesis, glycerate-3P => serine (M00020)

[Related pathways]
* Glycolysis / Gluconeogenesis; Pentose phosphate pathway; Glycine, serine and threonine metabolism; Lysine biosynthesis; Glyoxylate and dicarboxylate metabolism; Other carbon fixation pathways; Riboflavin metabolism; Folate biosynthesis; Nitrogen metabolism; Sulfur metabolism
